Organism: Flavobacterium tibetense. Proteins placed by automatic annotation (unreviewed entries).

Sub-pathway: chorismate from D-erythrose 4-phosphate and phosphoenolpyruvate
Step 3 of 7: 3-dehydroquinate dehydratase (EC 4.2.1.10). Genes: aroQ (DPN68_03675, A0A365P439)
  3-dehydroquinate = 3-dehydroshikimate + H2O [RHEA:21096]
Step 5 of 7: shikimate kinase (EC 2.7.1.71). Genes: aroK (DPN68_11080, A0A365NZI4)
  shikimate + ATP = 3-phosphoshikimate + ADP + H(+) [RHEA:13121]
Step 6 of 7: 3-phosphoshikimate 1-carboxyvinyltransferase (EC 2.5.1.19). Genes: aroA (DPN68_07225, A0A365P2F4)
  3-phosphoshikimate + phosphoenolpyruvate = 5-O-(1-carboxyvinyl)-3-phosphoshikimate + phosphate [RHEA:21256]
Step 7 of 7: chorismate synthase (EC 4.2.3.5). Genes: aroC (DPN68_06050, A0A365P219)
  5-O-(1-carboxyvinyl)-3-phosphoshikimate = chorismate + phosphate [RHEA:21020]

Pathway: chorismate biosynthesis (metabolic intermediate biosynthesis) in Flavobacterium tibetense.
